Lysine metabolism in Nonlabens sediminis NBRC 100970
Subsystem of EMBL GEMs Nonlabens sediminis NBRC 100970, a genome-scale metabolic model of Nonlabens sediminis NBRC 100970. It holds 16 reactions and 7 genes.
The model file names no subsystems; reactions are grouped by the subsystem or pathway that their identifiers have in BiGG, VMH, KEGG or MetaCyc, so a group may be only a fragment of its pathway.

1. Lysine oxygenase, EC 1.13.12.2
   L-Lysine + O2 => CO2 + H+ + H2O + 5-Aminopentanamide  (cytosol)

2. APENTAMAH, EC 3.5.1.30
   H2O + 5-Aminopentanamide => 5-Aminopentanoate + Ammonia  (cytosol)

3. 5-aminopentanoate:2-oxoglutarate aminotransferase, EC 2.6.1.48
   2-Oxoglutarate + 5-Aminopentanoate <=> L-Glutamate + 5-Oxopentanoate  (cytosol)

4. 2 aminoadipate transaminase, EC 2.6.1.39
   L-Glutamate + 2 Oxoadipate <=> 2-Oxoglutarate + L 2 Aminoadipate  (cytosol)

5. D Lysine2 oxoglutarate aminotransferase
   2-Oxoglutarate + D-Lysine <=> D-Glutamate + 6-Amino-2-oxohexanoate  (cytosol)

6. PPD2CSPp spontaneous cyclization reaction
   6-Amino-2-oxohexanoate <=> H2O + Delta1-Piperideine-2-carboxylate  (cytosol)

7. L PipecolateNADP 2 oxidoreductase, EC 1.5.1.21
   H+ + NADPH + Delta1-Piperideine-2-carboxylate => NADP+ + L-Pipecolate  (cytosol)

8. L Pipecolateoxygen 1 6 oxidoreductase, EC 1.5.3.7
   O2 + L-Pipecolate => H+ + Hydrogen peroxide + 2,3,4,5-Tetrahydropyridine-2-carboxylate  (cytosol)

9. AAPSAS, EC 1.2.1.31, 1.4.1.18
   H+ + H2O + 2,3,4,5-Tetrahydropyridine-2-carboxylate <=> L 2 Aminoadipate 6 semialdehyde  (cytosol)

10. L-aminoadipate-semialdehyde dehydrogenase (NADH), EC 1.2.1.31
   H2O + NAD+ + L 2 Aminoadipate 6 semialdehyde => 2 H+ + NADH + L 2 Aminoadipate  (cytosol)
   Genes: WP_060523543.1

11. Glutarate-semialdehyde:NAD+ oxidoreductase, EC 1.2.1.20
   H2O + NAD+ + 5-Oxopentanoate => 2 H+ + NADH + Glutarate  (cytosol)
   Genes: WP_042278701.1 or WP_085774641.1

12. Glutaryl-CoA synthetase, EC 6.2.1.6
   ATP + CoA + Glutarate => ADP + Phosphate + Glutaryl-CoA  (cytosol)
   Genes: WP_060522386.1

13. Glutaryl-CoA dehydrogenase (citosol), EC 1.3.99.7
   FAD + H+ + Glutaryl-CoA => Crotonoyl-CoA + CO2 + FADH2  (cytosol)
   Genes: WP_042276030.1

14. Lysine racemase, EC 5.1.1.9
   L-Lysine <=> D-Lysine  (cytosol)

15. 2 Oxoadipatelipoamde 2 oxidoreductase decarboxylating and acceptor succinylating, EC 1.2.4.2
   H+ + 2 Oxoadipate + Lipoamide => CO2 + S-Glutaryldihydrolipoamide  (cytosol)
   Genes: WP_060523334.1

16. Glutaryl CoAdihydrolipoamide S succinyltransferase, EC 2.3.1.61
   CoA + S-Glutaryldihydrolipoamide => Dihydrolipoamide + Glutaryl-CoA  (cytosol)
   Genes: WP_085775574.1